A KEGG organism pathway
Organism: Turicimonas muris YL45 (Prokaryotes > Bacteria > Betaproteobacteria > Burkholderiales)
Genes are placed on KEGG's reference pathway by orthology. The organism may not use every step.
Only part of this genome's gene assignments is listed here.

Reactions
  L-Selenocystathionine => Selenohomocysteine. L-Selenocystathionine + H2O <=> Selenohomocysteine + Ammonia + Pyruvate (R04941, EC 4.4.1.13). Catalysed by cysteine-S-conjugate beta-lyase: metC (I5Q81_07015).

This pathway is Selenocompound metabolism - Turicimonas muris YL45.
KEGG pathway tmuy00450
Class: Metabolism > Metabolism of other amino acids
